Phosphatidylcholine biosynthesis in Phaseolus vulgaris

Organism: Phaseolus vulgaris. PlantSEED functional roles with their genes and reactions; genes were assigned by protein similarity to curated Arabidopsis enzymes.

Choline kinase (EC 2.7.1.32)
  genes: Phvul.007G083800.1, Phvul.005G017000.1, Phvul.011G197100.1, Phvul.004G089000.1
  ATP + Choline <=> ADP + H+ + Phosphocholine
Cholinephosphate cytidylyltransferase (EC 2.7.7.15)
  genes: Phvul.009G242400.1, Phvul.008G290600.1, Phvul.006G002900.1
  CTP + H+ + Phosphocholine <=> PPi + CDPcholine
Diacylglycerol cholinephosphotransferase (EC 2.7.8.2)
  genes: Phvul.003G044000.1, Phvul.001G209800.1
  CDPcholine + 1,2-Diacyl-sn-glycerol <=> CMP + H+ + Lecithin
Phosphoethanolamine N-methyltransferase (EC 2.1.1.103)
  genes: Phvul.002G330400.1, Phvul.004G150500.1
  S-Adenosyl-L-methionine + Phosphoethanolamine <=> S-Adenosyl-homocysteine + H+ + N-Methylethanolamine phosphate
  S-Adenosyl-homocysteine + H+ + Phosphocholine => S-Adenosyl-L-methionine + Phosphodimethylethanolamine
  S-Adenosyl-L-methionine + N-Methylethanolamine phosphate <=> S-Adenosyl-homocysteine + H+ + Phosphodimethylethanolamine
Phosphatidyl-N-methylethanolamine N-methyltransferase (EC 2.1.1.71)
  genes: Phvul.010G161400.1
  S-Adenosyl-L-methionine + CPD-160 <=> S-Adenosyl-homocysteine + H+ + Lecithin
  S-Adenosyl-L-methionine + CPD-405 <=> S-Adenosyl-homocysteine + H+ + CPD-160

Class: Lipids

MetaCyc pathways covered: phosphatidylcholine biosynthesis I; phosphatidylcholine biosynthesis II; phosphatidylcholine biosynthesis III; phosphatidylcholine biosynthesis IV